# Protein export - Microbacterium suwonense
KEGG pathway msuw03060
Organism: Microbacterium suwonense (Prokaryotes > Bacteria > Actinomycetota > Microbacterium)
The steps and any description are KEGG's general ones. This genome's genes are matched to them by orthology.
Class: Genetic Information Processing > Folding, sorting and degradation

[Genes]
secY (GCM10025863_32410): protein translocase subunit SecY [K03076]
GCM10025863_32770: hypothetical protein [K03073]
GCM10025863_00110: hypothetical protein [K03073]
secG (GCM10025863_05640): preprotein translocase subunit SecG [K03075]
GCM10025863_08530: hypothetical protein [K03072]
secF (GCM10025863_08540): protein-export membrane protein SecF [K03074]
yajC (GCM10025863_08510): preprotein translocase subunit YajC [K03210]
GCM10025863_25710: membrane protein insertase YidC [K03217]
GCM10025863_31300: membrane protein [K03217]
GCM10025863_13470: hypothetical protein [K03070; EC 7.4.2.8]
ffh (GCM10025863_10540): signal recognition particle protein [K03106; EC 3.6.5.4]
GCM10025863_10600: hypothetical protein [K03110]
GCM10025863_09440: hypothetical protein [K03116]
GCM10025863_14700: hypothetical protein [K03117]
tatC (GCM10025863_09430): Sec-independent protein translocase protein TatC [K03118]
GCM10025863_10400: hypothetical protein [K03100; EC 3.4.21.89]
lspA_1 (GCM10025863_05210): lipoprotein signal peptidase [K03101; EC 3.4.23.36]
lspA_2 (GCM10025863_26450): lipoprotein signal peptidase [K03101; EC 3.4.23.36]
